Organism: Chanos chanos. Proteins placed by automatic annotation (unreviewed entries).

Sub-pathway: dTMP from thymine
Step 1 of 2: thymidine phosphorylase (EC 2.4.2.4); pyrimidine-nucleoside phosphorylase (EC 2.4.2.2). Genes: tymp (A0A6J2VZ46)
  thymidine + phosphate = 2-deoxy-alpha-D-ribose 1-phosphate + thymine [RHEA:16037]

Pathway: dTMP biosynthesis via salvage pathway (pyrimidine metabolism) in Chanos chanos.
